Type X secretion system in Morococcus cerebrosus CIP 81.93

Genome GCF_022749515.1 (Betaproteobacteria); 1 of 6 orthologous groups present.

- ZliS, Type X secretion system component, combines lysozyme-like N-acetylmuramidase GH108 and peptidoglycan hydrolase domains (COG3926): MON37_RS12190 (WP_039405161.1, 167 aa)
Not found in this genome: ChiW (COG6077), ChiX (COG6078), ChiY (COG6079), ChiZ (COG6080), LydA (COG6081)
